# Smdt1
Organism: Mus musculus (translated from human by orthology)
Evidence: text mining, prediction, high-throughput screens or automatic expansion of pathway diagrams; not curated as such by hand
Identifier: Q9DB10
Protein name: Essential MCU regulator, mitochondrial

Text-mined or predicted regulation:
1. Transcription factors without a cited paper, each regulates transcription of Smdt1: Ctcf, Fos, Tfap2c [PAZAR, DoRothEA confidence D]